# Phenylalanine metabolism - Brasilonema sennae
KEGG pathway bsen00360
Organism: Brasilonema sennae (Prokaryotes > Bacteria > Cyanobacteriota > Brasilonema)
Projected from a reference pathway through KEGG orthologs, so not all of it need apply to this organism.
Only part of this genome's gene assignments is listed here.
Class: Metabolism > Amino acid metabolism

Reactions:
  Phenylpyruvate <=> L-Phenylalanine. L-Phenylalanine + 2-Oxoglutarate <=> Phenylpyruvate + L-Glutamate (R00694, EC 2.6.1.9). Catalysed by histidinol-phosphate aminotransferase: hisC (DP114_12360).
  L-Phenylalanine => 2-Phenylacetamide. L-Phenylalanine + Oxygen <=> 2-Phenylacetamide + CO2 (R00698, EC 1.11.1.21). Catalysed by catalase-peroxidase: katG (DP114_11065).
